One subsystem of AGORA2 Fusobacterium necrophorum subsp funduliforme Fnf 1007, a genome-scale metabolic model of Fusobacterium necrophorum subsp funduliforme Fnf 1007, version 2.01: 18 reactions and 5 genes.

1. Hydrolysis of L-alanyl-L-aspartate, EC 3.4.11.23
   L-alanyl-L-aspartate + H2O <=> L-alanine + L-aspartate  (cytosol)
   Genes: HMPREF1127_RS04280 or HMPREF1127_RS10120 or (HMPREF1127_RS02665 or HMPREF1127_RS04635) or HMPREF1127_RS02735
   MetaNetX MNXR63966

2. Hydrolysis of L-alanyl-L-glutamine, EC 3.4.11.23
   L-alanyl-L-glutamine + H2O <=> L-alanine + L-glutamine  (cytosol)
   Genes: HMPREF1127_RS04280 or HMPREF1127_RS10120 or (HMPREF1127_RS02665 or HMPREF1127_RS04635) or HMPREF1127_RS02735
   MetaNetX MNXR63967

3. Hydrolysis of L-alanyl-L-glutamate, EC 3.4.11.23
   L-alanyl-L-glutamate + H2O <=> L-alanine + L-glutamate  (cytosol)
   Genes: HMPREF1127_RS04280 or HMPREF1127_RS10120 or (HMPREF1127_RS02665 or HMPREF1127_RS04635) or HMPREF1127_RS02735
   MetaNetX MNXR46338

4. Hydrolysis of L-alanylglycine, EC 3.4.11.23
   L-alanylglycine + H2O <=> L-alanine + Glycine  (cytosol)
   Genes: HMPREF1127_RS04280 or HMPREF1127_RS10120 or (HMPREF1127_RS04635 or HMPREF1127_RS02665) or HMPREF1127_RS02735
   MetaNetX MNXR63968

5. Hydrolysis of L-alanyl-L-histidine, EC 3.4.11.23
   L-alanyl-L-histidine + H2O <=> L-alanine + L-histidine  (cytosol)
   Genes: HMPREF1127_RS04280 or HMPREF1127_RS10120 or (HMPREF1127_RS04635 or HMPREF1127_RS02665) or HMPREF1127_RS02735
   MetaNetX MNXR63969

6. Hydrolysis of L-alanyl-L-leucine, EC 3.4.11.23
   L-alanyl-L-leucine + H2O <=> L-alanine + L-leucine  (cytosol)
   Genes: HMPREF1127_RS04280 or HMPREF1127_RS10120 or (HMPREF1127_RS04635 or HMPREF1127_RS02665) or HMPREF1127_RS02735
   MetaNetX MNXR14387

7. Hydrolysis of L-alanyl-L-threonine, EC 3.4.11.23
   L-alanyl-L-threonine + H2O <=> L-alanine + L-threonine  (cytosol)
   Genes: HMPREF1127_RS04280 or HMPREF1127_RS10120 or (HMPREF1127_RS04635 or HMPREF1127_RS02665) or HMPREF1127_RS02735
   MetaNetX MNXR80879

8. Hydrolysis of L-methionyl-L-alanine, EC 3.4.11.23
   H2O + L-methionyl-L-alanine <=> L-alanine + L-methionine  (cytosol)
   Genes: HMPREF1127_RS04280 or HMPREF1127_RS10120 or (HMPREF1127_RS04635 or HMPREF1127_RS02665) or HMPREF1127_RS02735
   MetaNetX MNXR80876

9. Hydrolysis of Glycyl-L-methionine, EC 3.4.11.23
   Glycyl-L-methionine + H2O <=> Glycine + L-methionine  (cytosol)
   Genes: HMPREF1127_RS04280 or HMPREF1127_RS10120 or (HMPREF1127_RS02665 or HMPREF1127_RS04635) or HMPREF1127_RS02735
   MetaNetX MNXR63965

10. Hydrolysis of Glycyl-L-asparagine, EC 3.4.11.23
   Glycyl-L-asparagine + H2O <=> L-asparagine + Glycine  (cytosol)
   Genes: HMPREF1127_RS04280 or HMPREF1127_RS10120 or (HMPREF1127_RS04635 or HMPREF1127_RS02665) or HMPREF1127_RS02735
   MetaNetX MNXR63971

11. Hydrolysis of Glycyl-L-aspartate, EC 3.4.11.23
   Glycyl-L-aspartate + H2O <=> L-aspartate + Glycine  (cytosol)
   Genes: HMPREF1127_RS04280 or HMPREF1127_RS10120 or (HMPREF1127_RS02665 or HMPREF1127_RS04635) or HMPREF1127_RS02735
   MetaNetX MNXR63975

12. Hydrolysis of Glycyl-L-glutamine, EC 3.4.11.23
   Glycyl-L-glutamine + H2O <=> L-glutamine + Glycine  (cytosol)
   Genes: HMPREF1127_RS04280 or HMPREF1127_RS10120 or (HMPREF1127_RS02665 or HMPREF1127_RS04635) or HMPREF1127_RS02735
   MetaNetX MNXR63972

13. Hydrolysis of Glycyl-L-glutamate, EC 3.4.11.23
   Glycyl-L-glutamate + H2O <=> L-glutamate + Glycine  (cytosol)
   Genes: HMPREF1127_RS04280 or HMPREF1127_RS10120 or (HMPREF1127_RS04635 or HMPREF1127_RS02665) or HMPREF1127_RS02735
   MetaNetX MNXR63973

14. Hydrolysis of Glycylleucine, EC 3.4.11.2
   Glycylleucine + H2O <=> Glycine + L-leucine  (cytosol)
   Genes: HMPREF1127_RS04280 or HMPREF1127_RS10120 or (HMPREF1127_RS04635 or HMPREF1127_RS02665) or HMPREF1127_RS02735
   MetaNetX MNXR100349

15. Hydrolysis of Glycylphenylalanine, EC 3.4.11.2
   Glycylphenylalanine + H2O <=> Glycine + L-phenylalanine  (cytosol)
   Genes: HMPREF1127_RS04280 or HMPREF1127_RS10120 or (HMPREF1127_RS02665 or HMPREF1127_RS04635) or HMPREF1127_RS02735
   MetaNetX MNXR100357

16. Hydrolysis of Prolylglycine, EC 3.4.13.18
   Glycylproline + H2O <=> Glycine + L-proline  (cytosol)
   Genes: HMPREF1127_RS04280 or HMPREF1127_RS10120 or (HMPREF1127_RS02665 or HMPREF1127_RS04635) or HMPREF1127_RS02735
   MetaNetX MNXR100360

17. Hydrolysis of Glycyl-L-tyrosine, EC 3.4.11.23
   Glycyl-L-tyrosine + H2O <=> Glycine + L-tyrosine  (cytosol)
   Genes: HMPREF1127_RS04280 or HMPREF1127_RS10120 or (HMPREF1127_RS02665 or HMPREF1127_RS04635) or HMPREF1127_RS02735
   MetaNetX MNXR29607

18. Gly-Cys aminopeptidase
   Gly-Cys + H2O => L-cysteine + Glycine  (cytosol)
   Genes: HMPREF1127_RS04280 or HMPREF1127_RS10120 or (HMPREF1127_RS02665 or HMPREF1127_RS04635) or HMPREF1127_RS02735
   MetaNetX MNXR29604

Subsystem: Peptide metabolism